Organism: Nocardiopsis composta. Proteins placed by automatic annotation (unreviewed entries).

Sub-pathway: N(2)-acetyl-L-ornithine from L-glutamate
Step 1 of 4: amino-acid N-acetyltransferase (EC 2.3.1.1); glutamate N-acetyltransferase (EC 2.3.1.35). Genes: argJ (HDA36_002023, A0A7W8QL24)
  L-glutamate + acetyl-CoA = N-acetyl-L-glutamate + CoA + H(+) [RHEA:24292]
  N(2)-acetyl-L-ornithine + L-glutamate = N-acetyl-L-glutamate + L-ornithine [RHEA:15349]
Step 2 of 4: acetylglutamate kinase (EC 2.7.2.8). Genes: argB (HDA36_002022, A0A7W8QK54)
  N-acetyl-L-glutamate + ATP = N-acetyl-L-glutamyl 5-phosphate + ADP [RHEA:14629]
Step 3 of 4: N-acetyl-gamma-glutamyl-phosphate reductase (EC 1.2.1.38). Genes: argC (HDA36_002024, A0A7W8QLH1)
  N-acetyl-L-glutamate 5-semialdehyde + phosphate + NADP(+) = N-acetyl-L-glutamyl 5-phosphate + NADPH + H(+) [RHEA:21588]
Step 4 of 4: acetylornithine transaminase (EC 2.6.1.11). Genes: argD (HDA36_002021, A0A7W8VD70)
  N(2)-acetyl-L-ornithine + 2-oxoglutarate = N-acetyl-L-glutamate 5-semialdehyde + L-glutamate [RHEA:18049]

Sub-pathway: carbamoyl phosphate from bicarbonate
Step 1 of 1: carbamoyl-phosphate synthase (glutamine-hydrolyzing) (EC 6.3.5.5). Genes: carA (HDA36_005875, A0A7W8QSE8)
  hydrogencarbonate + L-glutamine + 2 ATP + H2O = carbamoyl phosphate + L-glutamate + 2 ADP + phosphate + 2 H(+) [RHEA:18633]
  L-glutamine + H2O = L-glutamate + NH4(+) [RHEA:15889]
Step 1 of 1: carbamoyl-phosphate synthase (glutamine-hydrolyzing) (EC 6.3.5.5); carbamoyl-phosphate synthase (ammonia) (EC 6.3.4.16). Genes: carB (HDA36_005876, A0A7W8VH10)
  hydrogencarbonate + L-glutamine + 2 ATP + H2O = carbamoyl phosphate + L-glutamate + 2 ADP + phosphate + 2 H(+) [RHEA:18633]
  hydrogencarbonate + NH4(+) + 2 ATP = carbamoyl phosphate + 2 ADP + phosphate + 2 H(+) [RHEA:18029]

Sub-pathway: L-arginine from L-ornithine and carbamoyl phosphate
Step 2 of 3: argininosuccinate synthase (EC 6.3.4.5). Genes: argG (HDA36_003889, A0A7W8QNT8)
  L-citrulline + L-aspartate + ATP = 2-(N(omega)-L-arginino)succinate + AMP + diphosphate + H(+) [RHEA:10932]
Step 3 of 3: argininosuccinate lyase (EC 4.3.2.1). Genes: argH (HDA36_002018, A0A7W8VDJ5)
  2-(N(omega)-L-arginino)succinate = fumarate + L-arginine [RHEA:24020]

Not placed at a step:
Other members. Genes: argR (HDA36_002019, A0A7W8VDD9)

Pathway: L-arginine biosynthesis (amino-acid biosynthesis) in Nocardiopsis composta.
